Protein translocation > chloroplast > outer envelope TOC translocation system > receptor GTPase (Toc33/Toc34)
Solanum lycopersicum, MapMan bin assignment (MapMan store resource 539)

Identifier: 23.1.2.3
Parent bin: Protein translocation > chloroplast > outer envelope TOC translocation system

Genes assigned to this bin (2):
- LOC101248855 (translocase of chloroplast 34)
- LOC101267995 (translocase of chloroplast 34, chloroplastic)
